Sphingolipid metabolism in Aspergillus transmontanensis

Class: Lipid metabolism. Proteins placed by automatic annotation (unreviewed entries).

Other members. Genes: BDV41DRAFT_256048 (A0A5N6VZ75), BDV41DRAFT_239777 (A0A5N6VZR7), BDV41DRAFT_13126 (A0A5N6W9S9), BDV41DRAFT_489843 (A0A5N6WBC3)
